AGORA2 Ochrobactrum anthropi CTS 325: Glyoxylate and dicarboxylate metabolism
Organism: Ochrobactrum anthropi CTS 325
20 reactions and 48 genes.
Reactions are grouped by the subsystem they have in other AGORA2 strains.

1. N,N-Dimethylformamide amidohydrolase (DMFAH)
   DMF|N,N-Dimethylmethanamide|N,N-Dimethylformamide + H2O <=> Dimethylamine + Formate  (cytoplasm)
   Genes: Q7K_RS0103670

2. Formate Dehydrogenase (FDH), EC 1.2.1.2
   Formate + NAD+ => CO2 + NADH  (cytoplasm)
   Genes: Q7K_RS0110675 or Q7K_RS0117585 or Q7K_RS0117590 or Q7K_RS0117600 or Q7K_RS0117595 or Q7K_RS0122250 or Q7K_RS0107975

3. Formamide hydro-lyase (FORAHL)
   Formamide <=> hydrogen cyanide + H2O  (cytoplasm)
   Genes: WP_010660296.1

4. formamidase (FORAMD), EC 3.5.1.49
   Formamide + H2O => Formate + Ammonium  (cytoplasm)

5. Glycoaldehyde:CO2 ligase (GCALDL), EC 4.1.1.40
   CO2 + glycolaldehyde => H+ + 3-hydroxypyruvate  (cytoplasm)
   Genes: pcaC [WP_010658913.1] or Q7K_RS0107490

6. hydroxypyruvate isomerase (HPYRI), EC 5.3.1.22
   3-hydroxypyruvate <=> 2-Hydroxy-3-oxopropanoate  (cytoplasm)
   Genes: hyi [WP_010658282.1] or Q7K_RS0104245

7. tartronate semialdehyde reductase irreversible (TRSAR)
   2-Hydroxy-3-oxopropanoate + H+ + NADH => D-glycerate + NAD+  (cytoplasm)
   Genes: Q7K_RS0120180 or WP_010658283.1 or Q7K_RS0107665 or IR196_RS03950 [WP_050897430.1] or Q7K_RS0104250 or Q7K_RS0120180 or IR196_RS03950 [WP_050897430.1] or Q7K_RS0107665 or WP_010658283.1 or Q7K_RS0104250

8. Glycerate Kinase (GLYCK2), EC 2.7.1.165, 2.7.1.31
   ATP + D-glycerate => D-Glycerate 2-phosphate + ADP + H+  (cytoplasm)
   Genes: pdxY [WP_010661499.1] or Q7K_RS0109650 or pdxY [WP_010659326.1] or Q7K_RS0121250

9. tartronate semialdehyde reductase, NADP (TRSARry), EC 1.1.1.60
   2-Hydroxy-3-oxopropanoate + H+ + NADPH <=> D-glycerate + NADP+  (cytoplasm)
   Genes: Q7K_RS0104250 or WP_010658283.1 or IR196_RS03950 [WP_050897430.1] or Q7K_RS0107665 or Q7K_RS0120180 or IR196_RS03950 [WP_050897430.1] or Q7K_RS0107665 or WP_010658283.1 or Q7K_RS0104250 or Q7K_RS0120180

10. Glyoxylate synthase, reversible (GLXS), EC 2.3.3.9
   CoA + H+ + L-malate <=> Acetyl-CoA + glyoxylate + H2O  (cytoplasm)
   Genes: 1151114.3.3990_45.peg

11. glyoxalate carboligase (GLXCL), EC 4.1.1.47
   2 glyoxylate + H+ => 2-Hydroxy-3-oxopropanoate + CO2  (cytoplasm)
   Genes: Q7K_RS0104240 or WP_010658281.1

12. Glyoxylate Oxidase (GLXO1)
   glyoxylate + H2O + NAD+ => 2 H+ + NADH + oxalate(2-)  (cytoplasm)
   Genes: WP_010660409.1 or Q7K_RS0103175 or adh [WP_010658042.1] or Q7K_RS0110010 or IR196_RS04060 [WP_010658968.1] or IR196_RS04555 [WP_010659067.1] or IR196_RS10730 [WP_010658048.1] or WP_010659391.1 or Q7K_RS0102945 or Q7K_RS0115455 or IR196_RS18795 [WP_010659512.1] or Q7K_RS0109865 or WP_010660793.1 or amaB [WP_010659528.1] or IR196_RS19535 [WP_010659364.1] or Q7K_RS0117435 or Q7K_RS0108285

13. Glycolate dehydrogenase (NAD) (GLYCLTDx), EC 1.1.1.26
   glyoxylate + H+ + NADH => glycolate + NAD+  (cytoplasm)
   Genes: (Q7K_RS0101635 and (Q7K_RS0101635 or WP_010658284.1)) or Q7K_RS0101635

14. Glycolate oxidase (GLYCTO1), EC 1.1.3.15
   glycolate + O2 => glyoxylate + Hydrogen peroxide  (cytoplasm)
   Genes: Q7K_RS0118400 and unknown gene

15. Glycolate Dehydrogenase (NADP) (GLYCLTDy), EC 1.1.1.79
   glyoxylate + H+ + NADPH => glycolate + NADP+  (cytoplasm)
   Genes: Q7K_RS0101635 and (WP_010658284.1 or Q7K_RS0101635)

16. Glycolate oxidase (GLYCTO2), EC 1.1.3.15
   glycolate + Ubiquinone-8 => glyoxylate + Ubiquinol-8  (cytoplasm)
   Genes: Q7K_RS0118410 and Q7K_RS0118400 and Q7K_RS0118405

17. Glycolate oxidase (GLYCTO3), EC 1.1.3.15
   glycolate + Menaquinone 8 => glyoxylate + Menaquinol 8  (cytoplasm)
   Genes: Q7K_RS0118410 and Q7K_RS0118405 and Q7K_RS0118400

18. Glycolate oxidase (GLYCTO4), EC 1.1.3.15
   2-Demethylmenaquinone 8 + glycolate => 2-Demethylmenaquinol 8 + glyoxylate  (cytoplasm)
   Genes: Q7K_RS0118410 and Q7K_RS0118405 and Q7K_RS0118400

19. lacaldehyde reductase (S-propane-1,2-diol forming) (LCARS), EC 1.1.1.77
   H+ + (S)-lactaldehyde + NADH <=> (S)-propane-1,2-diol + NAD+  (cytoplasm)

20. Phosphoglycolate Phosphatase (PGLYCP), EC 3.1.3.18
   2-phosphonatoglycolate(3-) + H2O => glycolate + phosphate  (cytoplasm)
   Genes: Q7K_RS0104975 or Q7K_RS0113465

Genes: Q7K_RS0103670, Q7K_RS0110675, Q7K_RS0117585, Q7K_RS0117590, Q7K_RS0117600, Q7K_RS0117595, Q7K_RS0122250, Q7K_RS0107975, WP_010660296.1, pcaC, Q7K_RS0107490, Q7K_RS0104240, WP_010658281.1, WP_010660409.1, Q7K_RS0103175, adh, Q7K_RS0110010, IR196_RS04060, IR196_RS04555, IR196_RS10730, WP_010659391.1, Q7K_RS0102945, Q7K_RS0115455, IR196_RS18795, Q7K_RS0109865, WP_010660793.1, amaB, IR196_RS19535, Q7K_RS0117435, Q7K_RS0108285, 1151114.3.3990_45.peg, pdxY, Q7K_RS0109650, Q7K_RS0121250, Q7K_RS0101635, WP_010658284.1, Q7K_RS0118400, Q7K_RS0118410, Q7K_RS0118405, hyi, Q7K_RS0104245, Q7K_RS0104975, Q7K_RS0113465, Q7K_RS0120180, WP_010658283.1, Q7K_RS0107665, IR196_RS03950, Q7K_RS0104250